Pathway: Biosynthesis of various plant secondary metabolites - Lawsonella clevelandensis
KEGG pathway cbq00999
Organism: Lawsonella clevelandensis (Prokaryotes > Bacteria > Actinomycetota > Lawsonella)
Projected from a reference pathway through KEGG orthologs, so not all of it need apply to this organism.
Class: Metabolism > Biosynthesis of other secondary metabolites

## Reactions
- L-Methionine => S-Adenosyl-L-methionine. Orthophosphate + Diphosphate + S-Adenosyl-L-methionine <=> ATP + L-Methionine + H2O (R00177, EC 2.5.1.6). Catalysed by S-adenosylmethionine synthetase: AL705_00375.
- cis-beta-D-Glucosyl-2-hydroxycinnamate => cis-2-Hydroxycinnamate. cis-beta-D-Glucosyl-2-hydroxycinnamate + H2O <=> cis-2-Hydroxycinnamate + D-Glucose (R04998, EC 3.2.1.21). Catalysed by beta-glucosidase: AL705_00800, AL705_00805; beta-glucosidase: AL705_06065.
